# Phosphatidylinositol signaling system - Cyphomyrmex costatus
KEGG pathway ccoa04070
Organism: Cyphomyrmex costatus (Eukaryotes > Animals > Insects > Hymenoptera)
Projected from a reference pathway through KEGG orthologs, so not all of it need apply to this organism.
Only part of this genome's gene assignments is listed here.
Class: Environmental Information Processing > Signal transduction

## Reactions
* myo-Inositol + CDP-diacylglycerol => 1-Phosphatidyl-D-myo-inositol. CDP-diacylglycerol + myo-Inositol <=> CMP + 1-Phosphatidyl-D-myo-inositol (R01802, EC 2.7.8.11). Catalysed by CDP-diacylglycerol--inositol 3-phosphatidyltransferase: Pis (108774919).
* 1-Phosphatidyl-D-myo-inositol => 1,2-Diacyl-sn-glycerol + Inositol 1-phosphate. 1-Phosphatidyl-D-myo-inositol + H2O <=> Inositol 1-phosphate + 1,2-Diacyl-sn-glycerol (R03332, EC 3.1.4.11). Catalysed by phosphatidylinositol phospholipase C, gamma-1: sl (108780884); phosphatidylinositol phospholipase C, epsilon: 108775263.
* Phosphatidate => CDP-diacylglycerol. CTP + Phosphatidate <=> Diphosphate + CDP-diacylglycerol (R01799, EC 2.7.7.41). Catalysed by phosphatidate cytidylyltransferase: Cds (108776951).
* 1-Phosphatidyl-D-myo-inositol => 1-Phosphatidyl-1D-myo-inositol 4-phosphate. ATP + 1-Phosphatidyl-D-myo-inositol <=> ADP + 1-Phosphatidyl-1D-myo-inositol 4-phosphate (R03361, EC 2.7.1.67). Catalysed by phosphatidylinositol 4-kinase A: Pi4KIIIalpha (108773598); phosphatidylinositol 4-kinase type 2: Pi4KIIalpha (108774913); phosphatidylinositol 4-kinase B: fwd (108774489).
* 1-Phosphatidyl-1D-myo-inositol 4-phosphate => 1-Phosphatidyl-D-myo-inositol 4,5-bisphosphate. ATP + 1-Phosphatidyl-1D-myo-inositol 4-phosphate <=> ADP + 1-Phosphatidyl-D-myo-inositol 4,5-bisphosphate (R03469, EC 2.7.1.68). Catalysed by 1-phosphatidylinositol-4-phosphate 5-kinase: PIP5K59B (108780426).
* 1-Phosphatidyl-D-myo-inositol 4,5-bisphosphate => D-myo-Inositol 1,4,5-trisphosphate + 1,2-Diacyl-sn-glycerol. 1-Phosphatidyl-D-myo-inositol 4,5-bisphosphate + H2O <=> D-myo-Inositol 1,4,5-trisphosphate + 1,2-Diacyl-sn-glycerol (R03435, EC 3.1.4.11). Catalysed by phosphatidylinositol phospholipase C, gamma-1: sl; phosphatidylinositol phospholipase C, epsilon: 108775263.
* D-myo-Inositol 1,4,5-trisphosphate => 1D-myo-Inositol 1,4-bisphosphate. D-myo-Inositol 1,4,5-trisphosphate + H2O <=> 1D-myo-Inositol 1,4-bisphosphate + Orthophosphate (R03394, EC 3.1.3.56). Catalysed by inositol polyphosphate 5-phosphatase INPP5A: 108781155.
* 1D-myo-Inositol 1,4-bisphosphate => myo-Inositol 4-phosphate. 1D-myo-Inositol 1,3,4-trisphosphate + H2O <=> D-myo-Inositol 3,4-bisphosphate + Orthophosphate (R03427, EC 3.1.3.57). Catalysed by inositol polyphosphate 1-phosphatase: Ipp (108771845).
* D-myo-Inositol 1,4,5-trisphosphate => 1D-myo-Inositol 1,3,4,5-tetrakisphosphate. ATP + D-myo-Inositol 1,4,5-trisphosphate <=> ADP + 1D-myo-Inositol 1,3,4,5-tetrakisphosphate (R03433, EC 2.7.1.127). Catalysed by 1D-myo-inositol-triphosphate 3-kinase: IP3K1 (108780155).
* 1D-myo-Inositol 1,3,4,5-tetrakisphosphate => 1D-myo-Inositol 1,3,4-trisphosphate. 1D-myo-Inositol 1,3,4,5-tetrakisphosphate + H2O <=> 1D-myo-Inositol 1,3,4-trisphosphate + Orthophosphate (R03430, EC 3.1.3.56). Catalysed by inositol polyphosphate 5-phosphatase INPP5A: 108781155.
* 1D-myo-Inositol 1,3,4-trisphosphate => D-myo-Inositol 3,4-bisphosphate. 1D-myo-Inositol 1,4-bisphosphate + H2O <=> myo-Inositol 4-phosphate + Orthophosphate (R03393, EC 3.1.3.57). Catalysed by inositol polyphosphate 1-phosphatase: Ipp.
* 1D-myo-Inositol 1,3,4-trisphosphate => 1D-myo-Inositol 1,3,4,6-tetrakisphosphate. ATP + 1D-myo-Inositol 1,3,4-trisphosphate <=> ADP + 1D-myo-Inositol 1,3,4,6-tetrakisphosphate (R03429, EC 2.7.1.159). Catalysed by inositol-1,3,4-trisphosphate 5/6-kinase / inositol-tetrakisphosphate 1-kinase: 108772966.
* 1D-myo-Inositol 1,3,4,6-tetrakisphosphate => 1D-myo-Inositol 1,3,4,5,6-pentakisphosphate. ATP + 1D-myo-Inositol 1,3,4,6-tetrakisphosphate <=> ADP + 1D-myo-Inositol 1,3,4,5,6-pentakisphosphate (R03478, EC 2.7.1.140). Catalysed by inositol-polyphosphate multikinase: Ipk2 (108778565).
* 1D-myo-Inositol 1,3,4,5,6-pentakisphosphate => Phytic acid. Phytic acid + ADP <=> 1D-myo-Inositol 1,3,4,5,6-pentakisphosphate + ATP (R05202, EC 2.7.1.158). Catalysed by inositol-pentakisphosphate 2-kinase: 108771381.
* Phytic acid => 1-Diphosinositol pentakisphosphate. ATP + Phytic acid <=> ADP + 1-Diphosinositol pentakisphosphate (R05799, EC 2.7.4.24). Catalysed by inositol-hexakisphosphate/diphosphoinositol-pentakisphosphate 1-kinase: l(1)G0196 (108777430).
* 5-PP-InsP5 => 1D-myo-Inositol 1,5-bis(diphosphate) 2,3,4,6-tetrakisphosphate. ATP + 5-PP-InsP5 <=> ADP + 1D-myo-Inositol 1,5-bis(diphosphate) 2,3,4,6-tetrakisphosphate (R08964, EC 2.7.4.24). Catalysed by inositol-hexakisphosphate/diphosphoinositol-pentakisphosphate 1-kinase: l(1)G0196.
* 1D-myo-Inositol 1,3,4,5-tetrakisphosphate => 1D-myo-Inositol 1,3,4,5,6-pentakisphosphate. ATP + 1D-myo-Inositol 1,3,4,5-tetrakisphosphate <=> ADP + 1D-myo-Inositol 1,3,4,5,6-pentakisphosphate (R10953, EC 2.7.1.151). Catalysed by inositol-polyphosphate multikinase: Ipk2.
* D-myo-Inositol 1,4,5-trisphosphate => 1D-myo-Inositol 1,4,5,6-tetrakisphosphate. ATP + D-myo-Inositol 1,4,5-trisphosphate <=> ADP + 1D-myo-Inositol 1,4,5,6-tetrakisphosphate (R05800, EC 2.7.1.151). Catalysed by inositol-polyphosphate multikinase: Ipk2.
* 1D-myo-Inositol 1,4,5,6-tetrakisphosphate => 1D-myo-Inositol 1,3,4,5,6-pentakisphosphate. ATP + 1D-myo-Inositol 1,4,5,6-tetrakisphosphate <=> ADP + 1D-myo-Inositol 1,3,4,5,6-pentakisphosphate (R05801, EC 2.7.1.151). Catalysed by inositol-polyphosphate multikinase: Ipk2.
* 1-Phosphatidyl-D-myo-inositol 4,5-bisphosphate => 1-Phosphatidyl-1D-myo-inositol 4-phosphate. 1-Phosphatidyl-D-myo-inositol 4,5-bisphosphate + H2O <=> 1-Phosphatidyl-1D-myo-inositol 4-phosphate + Orthophosphate (R04404, EC 3.1.3.36). Catalysed by inositol polyphosphate 5-phosphatase INPP5B/F: Ocrl (108782349); inositol polyphosphate 5-phosphatase INPP5E: INPP5E (108772008); synaptojanin: Synj (108783258).
* 1-Phosphatidyl-1D-myo-inositol 4-phosphate => 1-Phosphatidyl-1D-myo-inositol 3,4-bisphosphate. ATP + 1-Phosphatidyl-1D-myo-inositol 4-phosphate <=> ADP + 1-Phosphatidyl-1D-myo-inositol 3,4-bisphosphate (R05795, EC 2.7.1.154). Catalysed by phosphatidylinositol-4-phosphate 3-kinase: Pi3K68D (108776355); phosphoinositide-3-kinase regulatory subunit alpha/beta/delta: Pi3K21B (108776627).
* 1-Phosphatidyl-1D-myo-inositol 3-phosphate => 1-Phosphatidyl-D-myo-inositol. 1-Phosphatidyl-1D-myo-inositol 3-phosphate + H2O <=> 1-Phosphatidyl-D-myo-inositol + Orthophosphate (R03363, EC 3.1.3.67). Catalysed by phosphatidylinositol-3,4,5-trisphosphate 3-phosphatase and dual-specificity protein phosphatase PTEN: Pten (108782785).
* 1-Phosphatidyl-D-myo-inositol => 1-Phosphatidyl-1D-myo-inositol 3-phosphate. ATP + 1-Phosphatidyl-D-myo-inositol <=> ADP + 1-Phosphatidyl-1D-myo-inositol 3-phosphate (R03362, EC 2.7.1.137, 2.7.1.154). Catalysed by phosphatidylinositol 3-kinase: Pi3K59F (108774002); phosphatidylinositol-4-phosphate 3-kinase: Pi3K68D; phosphoinositide-3-kinase regulatory subunit alpha/beta/delta: Pi3K21B.
* 1-Phosphatidyl-1D-myo-inositol 3-phosphate => 1-Phosphatidyl-1D-myo-inositol 3,5-bisphosphate. ATP + 1-Phosphatidyl-1D-myo-inositol 3-phosphate <=> ADP + 1-Phosphatidyl-1D-myo-inositol 3,5-bisphosphate (R05802, EC 2.7.1.150). Catalysed by 1-phosphatidylinositol-3-phosphate 5-kinase: fab1 (108778671).
* 1-Phosphatidyl-1D-myo-inositol 3,5-bisphosphate => 1-Phosphatidyl-1D-myo-inositol 5-phosphate. 1-Phosphatidyl-1D-myo-inositol 3,5-bisphosphate + H2O <=> 1-Phosphatidyl-1D-myo-inositol 5-phosphate + Orthophosphate (R10928, EC 3.1.3.95). Catalysed by myotubularin-related protein 1/2: mtm (108781215); myotubularin-related protein 3/4: 108781176; myotubularin-related protein 6/7/8: Mtmr6 (108772074); myotubularin-related protein 14: EDTP (108773743).
* 1-Phosphatidyl-1D-myo-inositol 5-phosphate => 1-Phosphatidyl-D-myo-inositol 4,5-bisphosphate. ATP + 1-Phosphatidyl-1D-myo-inositol 5-phosphate <=> ADP + 1-Phosphatidyl-D-myo-inositol 4,5-bisphosphate (R05803, EC 2.7.1.149). Catalysed by 1-phosphatidylinositol-5-phosphate 4-kinase: PIP4K (108776118).
* 1-Phosphatidyl-D-myo-inositol 4,5-bisphosphate => Phosphatidylinositol-3,4,5-trisphosphate. ATP + 1-Phosphatidyl-D-myo-inositol 4,5-bisphosphate <=> ADP + Phosphatidylinositol-3,4,5-trisphosphate (R04545, EC 2.7.1.153). Catalysed by phosphatidylinositol-4,5-bisphosphate 3-kinase catalytic subunit alpha/beta/delta: Pi3K92E (108779246); phosphoinositide-3-kinase regulatory subunit alpha/beta/delta: Pi3K21B.
* Phosphatidylinositol-3,4,5-trisphosphate => 1-Phosphatidyl-D-myo-inositol 4,5-bisphosphate. Phosphatidylinositol-3,4,5-trisphosphate + H2O <=> 1-Phosphatidyl-D-myo-inositol 4,5-bisphosphate + Orthophosphate (R04513, EC 3.1.3.67). Catalysed by phosphatidylinositol-3,4,5-trisphosphate 3-phosphatase and dual-specificity protein phosphatase PTEN: Pten.
* 1-Phosphatidyl-D-myo-inositol 4,5-bisphosphate => 1-Phosphatidyl-1D-myo-inositol 5-phosphate. 1-Phosphatidyl-D-myo-inositol 4,5-bisphosphate + H2O <=> 1-Phosphatidyl-1D-myo-inositol 5-phosphate + Orthophosphate (R08981, EC 3.1.3.78). Catalysed by phosphatidylinositol-4,5-bisphosphate 4-phosphatase: 108772441.
* Phosphatidylinositol-3,4,5-trisphosphate => 1-Phosphatidyl-1D-myo-inositol 3,4-bisphosphate. Phosphatidylinositol-3,4,5-trisphosphate + H2O <=> 1-Phosphatidyl-1D-myo-inositol 3,4-bisphosphate + Orthophosphate (R09827, EC 3.1.3.36). Catalysed by inositol polyphosphate 5-phosphatase INPP5B/F: Ocrl; inositol polyphosphate 5-phosphatase INPP5E: INPP5E; synaptojanin: Synj.
* 1-Phosphatidyl-1D-myo-inositol 4-phosphate => 1,2-Diacyl-sn-glycerol + 1D-myo-Inositol 1,4-bisphosphate. 1-Phosphatidyl-1D-myo-inositol 4-phosphate + H2O <=> 1D-myo-Inositol 1,4-bisphosphate + 1,2-Diacyl-sn-glycerol (R10952, EC 3.1.4.11). Catalysed by phosphatidylinositol phospholipase C, gamma-1: sl; phosphatidylinositol phospholipase C, epsilon: 108775263.
* 1-Phosphatidyl-1D-myo-inositol 4-phosphate => 1-Phosphatidyl-D-myo-inositol. 1-Phosphatidyl-1D-myo-inositol 4-phosphate + H2O <=> 1-Phosphatidyl-D-myo-inositol + Orthophosphate (R11680, EC 3.1.3.-). Catalysed by phosphatidylinositol 4-phosphatase: Sac1 (108773440); phosphatidylinositol 4-phosphatase: sp3 (108782925).
* 1-Phosphatidyl-D-myo-inositol => 1-Phosphatidyl-1D-myo-inositol 5-phosphate. ATP + 1-Phosphatidyl-D-myo-inositol <=> ADP + 1-Phosphatidyl-1D-myo-inositol 5-phosphate (R10951, EC 2.7.1.150). Catalysed by 1-phosphatidylinositol-3-phosphate 5-kinase: fab1.

## Other genes on the map
* 108771790: calmodulin-beta-like isoform X1 [K02183]
* Pkc53E (108782300): protein kinase C, brain isozyme isoform X1 [K02677; EC 2.7.11.13]
* 108778461: inositol 1,4,5-triphosphate receptor type 1 [K04958]
* 108772801: Golgi-resident PAP phosphatase [K15759; EC 3.1.3.7]
